Cell wall organisation > hemicellulose > arabinogalactan
Oryza brachyantha, MapMan bin assignment (PLAZA 5.0)

Identifier: 21.2.5
Parent bin: Cell wall organisation > hemicellulose
Child terms with annotated genes: Cell wall organisation > hemicellulose > arabinogalactan > biosynthesis (12); Cell wall organisation > hemicellulose > arabinogalactan > modification (2)

Cell wall organisation > hemicellulose > arabinogalactan > biosynthesis (12):
- LOC102700774 (beta-1,3-galactosyltransferase 7-like)
- OB05G30140
- OB06G13430
- LOC102707897 (beta-1,3-galactosyltransferase 7-like)
- LOC102712544 (probable beta-1,3-galactosyltransferase 2)
- OB02G14150
- OB12G13060
- OB04G25240
- LOC102713905 (probable beta-1,3-galactosyltransferase 8)
- LOC102718724 (probable beta-1,3-galactosyltransferase 2)
- OB08G11360
- OB01G47920

Cell wall organisation > hemicellulose > arabinogalactan > modification (2):
OB12G18130, OB01G48050
